Phosphatidylethanolamine biosynthesis in Luteimonas viscosa

Class: Phospholipid metabolism. Proteins placed by automatic annotation (unreviewed entries).

Sub-pathway: phosphatidylethanolamine from CDP-diacylglycerol
Step 2 of 2: phosphatidylserine decarboxylase (EC 4.1.1.65). Genes: psd (FZO89_01985, A0A5D4XMU9)
  a 1,2-diacyl-sn-glycero-3-phospho-L-serine + H(+) = a 1,2-diacyl-sn-glycero-3-phosphoethanolamine + CO2 [RHEA:20828]
